Lipoprotein biosynthesis (diacylglyceryl transfer) in Gulosibacter chungangensis

Class: Protein modification. Proteins placed by automatic annotation (unreviewed entries).

Member: phosphatidylglycerol--prolipoprotein diacylglyceryl transferase (EC 2.5.1.145). Genes: lgt (F8O05_04720, A0A7J5BD12)
  L-cysteinyl-[prolipoprotein] + a 1,2-diacyl-sn-glycero-3-phospho-(1'-sn-glycerol) = an S-1,2-diacyl-sn-glyceryl-L-cysteinyl-[prolipoprotein] + sn-glycerol 1-phosphate + H(+) [RHEA:56712]
